# Atrazine degradation - Pseudarthrobacter quantipunctorum
KEGG pathway pqa00791
Organism: Pseudarthrobacter quantipunctorum (Prokaryotes > Bacteria > Actinomycetota > Pseudarthrobacter)
Projected from a reference pathway through KEGG orthologs, so not all of it need apply to this organism.
Only part of this genome's gene assignments is listed here.
Class: Metabolism > Xenobiotics biodegradation and metabolism

Reactions
Urea => CO2. Urea + H2O <=> CO2 + 2 Ammonia (R00131, EC 3.5.1.5). Catalysed by urease subunit alpha: ureC (WHH00_16955).
Urea-1-carboxylate => CO2. Urea-1-carboxylate + H2O <=> 2 CO2 + 2 Ammonia (R00005, EC 3.5.1.54). Catalysed by allophanate hydrolase: atzF (WHH00_17245).
Urea => HCO3-. Urea + 2 H2O <=> HCO3- + 2 Ammonia (R13420, EC 3.5.1.5). Catalysed by urease subunit alpha: ureC.
